MapMan bin: Cellular respiration > oxidative phosphorylation > NADH dehydrogenase complex > non-core modules > alpha subcomplex > component NDUFA7
Species: Selaginella moellendorffii
Database: MapMan bin assignment (PLAZA 5.0)
Identifier: 2.4.1.4.1.6
Parent bin: Cellular respiration > oxidative phosphorylation > NADH dehydrogenase complex > non-core modules > alpha subcomplex

Genes assigned to this bin (1):
- SMO263G0026
